Slc25a14
Organism: Mus musculus (translated from human by orthology)
Evidence: text mining, prediction, high-throughput screens or automatic expansion of pathway diagrams; not curated as such by hand
Identifier: Q9Z2B2
Protein name: Brain mitochondrial carrier protein 1

Text-mined or predicted regulation:
- Transcription factors without a cited paper, each regulates transcription of Slc25a14: Ctcf, Ets1, Hnf4a [PAZAR, DoRothEA confidence D]; Elf5, Satb1 [ReMap, DoRothEA confidence D]